Organism: Zea mays
Source: MapMan bin assignment (MapMan store resource 537)

Genes assigned to this bin (7):
- LOC100192594 (ASC1-like protein)
- LOC100193560 (LAG1 longevity assurance homolog 3)
- LOC100216857 (ASC1-like protein 2)
- LOC100282784 (ASC1-like protein 1)
- LOC100282886 (ASC1-like protein)
- LOC100282996 (ASC1-like protein 1)
- LOC103653686 (ASC1-like protein 1)

MapMan bin: Lipid metabolism > sphingolipid metabolism > ceramide biosynthesis > ceramide synthase (LOH)
Identifier: 5.4.1.5
Parent bin: Lipid metabolism > sphingolipid metabolism > ceramide biosynthesis
